A KEGG organism pathway
Organism: Pelagibacterium flavum (Prokaryotes > Bacteria > Alphaproteobacteria > Pelagibacterium)
Derived from the reference map by orthology, which does not show that the pathway is active here.

Reaction sequence 1
1) Nitrate <=> Nitrite. Nitrite + Acceptor + H2O <=> Nitrate + Reduced acceptor (R00798, EC 1.7.99.-). Catalysed by assimilatory nitrate reductase catalytic subunit: OF122_05220.
2) Nitrite => Ammonia. Ammonia + 3 NAD+ + 2 H2O <=> Nitrite + 3 NADH + 3 H+ (R00787, EC 1.7.1.4). Catalysed by nitrite reductase [NAD(P)H] small subunit: nirD (OF122_05215); nitrite reductase [NAD(P)H] large subunit: nirB (OF122_05210). Alternatively: Ammonia + 3 NADP+ + 2 H2O <=> Nitrite + 3 NADPH + 3 H+ (R00789, EC 1.7.1.4). Catalysed by nitrite reductase [NAD(P)H] small subunit: nirD; nitrite reductase [NAD(P)H] large subunit: nirB.

Further reactions
Nitrite => Nitric oxide. Nitric oxide + H2O + Ferricytochrome c <=> Nitrite + Ferrocytochrome c + H+ (R00783, EC 1.7.2.1). Catalysed by nitrite reductase (NO-forming): nirK (OF122_02290), nirK (OF122_14005), nirK (OF122_14075).
Nitrite => Nitric oxide. Nitric oxide + H2O + Oxidized azurin <=> Nitrite + Reduced azurin + H+ (R00785, EC 1.7.2.1). Catalysed by nitrite reductase (NO-forming): nirK.
Carbamoyl phosphate => Carbamate. ATP + Carbamate <=> ADP + Carbamoyl phosphate (R01395, EC 2.7.2.2). Catalysed by carbamate kinase: arcC (OF122_06640).
Ammonia => L-Glutamine. ATP + L-Glutamate + Ammonia <=> ADP + Orthophosphate + L-Glutamine (R00253, EC 6.3.1.2). Catalysed by glutamine synthetase: glnA (OF122_10130).
L-Glutamate <=> Ammonia. L-Glutamate + NAD+ + H2O <=> 2-Oxoglutarate + Ammonia + NADH + H+ (R00243, EC 1.4.1.2). Catalysed by glutamate dehydrogenase: OF122_00965.
L-Glutamate <=> Ammonia. L-Glutamate + NADP+ + H2O <=> 2-Oxoglutarate + Ammonia + NADPH + H+ (R00248, EC 1.4.1.13, 1.4.1.4). Catalysed by glutamate dehydrogenase (NADP+): gdhA (OF122_13975); glutamate synthase (NADPH) large chain: gltB (OF122_03915); glutamate synthase (NADPH) small chain: OF122_03910.
L-Glutamine => L-Glutamate. 2 L-Glutamate + NADP+ <=> L-Glutamine + 2-Oxoglutarate + NADPH + H+ (R00114, EC 1.4.1.13). Catalysed by glutamate synthase (NADPH) large chain: gltB; glutamate synthase (NADPH) small chain: OF122_03910.
CO2 => HCO3-. HCO3- + H+ <=> CO2 + H2O (R10092, EC 4.2.1.1). Catalysed by carbonic anhydrase: OF122_01155.
Nitrile => Ammonia. Nitrile + 2 H2O <=> Carboxylate + Ammonia (R00540, EC 3.5.5.1). Catalysed by nitrilase: OF122_05320.

Other genes on the map
OF122_05195: ABC transporter substrate-binding protein [K15576]
OF122_05200: ABC transporter permease [K15577]
OF122_05205: nitrate ABC transporter ATP-binding protein [K15578; EC 7.3.2.4]

Name of this pathway: Nitrogen metabolism - Pelagibacterium flavum
KEGG pathway pem00910
Class: Metabolism > Energy metabolism

Modules complete in this genome
Assimilatory nitrate reduction, nitrate => ammonia (M00531)
